# Nicotinate and nicotinamide metabolism - Paraneptunicella aestuarii
KEGG pathway paew00760
Organism: Paraneptunicella aestuarii (Prokaryotes > Bacteria > other Gammaproteobacteria > Paraneptunicella)
Derived from the reference map by orthology, which does not show that the pathway is active here.
Class: Metabolism > Metabolism of cofactors and vitamins

NAD biosynthesis, aspartate => quinolinate => NAD (module M00115, complete in this genome):
1) L-Aspartate => Iminoaspartate. L-Aspartate + Oxygen <=> Iminoaspartate + Hydrogen peroxide (R00481, EC 1.4.3.16). Catalysed by L-aspartate oxidase: nadB (KIH87_06875).
2) Iminoaspartate => Quinolinate. Quinolinate + 2 H2O + Orthophosphate <=> Iminoaspartate + Glycerone phosphate (R04292, EC 2.5.1.72). Catalysed by quinolinate synthase: nadA (KIH87_11325).
3) Quinolinate => Nicotinate D-ribonucleotide. Nicotinate D-ribonucleotide + Diphosphate + CO2 <=> Quinolinate + 5-Phospho-alpha-D-ribose 1-diphosphate (R03348, EC 2.4.2.19). Catalysed by nicotinate-nucleotide pyrophosphorylase (carboxylating): nadC (KIH87_15460).
4) Nicotinate D-ribonucleotide <=> Deamino-NAD+. ATP + Nicotinate D-ribonucleotide <=> Diphosphate + Deamino-NAD+ (R03005, EC 2.7.7.18). Catalysed by nicotinate-nucleotide adenylyltransferase: nadD (KIH87_06195).
5) Deamino-NAD+ => NAD+. ATP + Deamino-NAD+ + L-Glutamine + H2O <=> AMP + Diphosphate + NAD+ + L-Glutamate (R00257, EC 6.3.5.1). Catalysed by NAD+ synthase (glutamine-hydrolysing): nadE (KIH87_02965).

Further reactions:
- Succinate semialdehyde => Succinate. Succinate semialdehyde + NAD+ + H2O <=> Succinate + NADH + H+ (R00713, EC 1.2.1.16). Catalysed by succinate-semialdehyde dehydrogenase / glutarate-semialdehyde dehydrogenase: KIH87_04430.
- Succinate semialdehyde => Succinate. Succinate semialdehyde + NADP+ + H2O <=> Succinate + NADPH + H+ (R00714, EC 1.2.1.16, 1.2.1.79). Catalysed by succinate-semialdehyde dehydrogenase / glutarate-semialdehyde dehydrogenase: KIH87_04430.
- Nicotinate D-ribonucleotide => Nicotinate D-ribonucleoside. Nicotinate D-ribonucleotide + H2O <=> Nicotinate D-ribonucleoside + Orthophosphate (R03346, EC 3.1.3.5). Catalysed by 5'/3'-nucleotidase: surE (KIH87_15720).
- Deamino-NAD+ => Nicotinate D-ribonucleotide. Deamino-NAD+ + H2O <=> AMP + Nicotinate D-ribonucleotide (R03004, EC 3.6.1.22, 3.6.1.9). Catalysed by NAD+ diphosphatase: nudC (KIH87_00875); nucleoside triphosphate diphosphatase: mazG (KIH87_04395).
- NAD+ => Nicotinamide D-ribonucleotide. NAD+ + H2O <=> AMP + Nicotinamide D-ribonucleotide (R00103, EC 3.6.1.22, 3.6.1.9). Catalysed by NAD+ diphosphatase: nudC; nucleoside triphosphate diphosphatase: mazG.
- Nicotinamide D-ribonucleotide <=> NAD+. ATP + Nicotinamide D-ribonucleotide <=> Diphosphate + NAD+ (R00137, EC 2.7.7.18). Catalysed by nicotinate-nucleotide adenylyltransferase: nadD.
- NAD+ => NADP+. ATP + NAD+ <=> ADP + NADP+ (R00104, EC 2.7.1.23). Catalysed by NAD+ kinase: nadK (KIH87_05885).
- NAD+ <=> NADP+. NADPH + NAD+ <=> NADP+ + NADH (R00112, EC 1.6.1.1). Catalysed by NAD(P) transhydrogenase: sthA (KIH87_03035).
- NAD+ => Nicotinamide. NAD+ + Histone N6-acetyl-L-lysine + H2O <=> Nicotinamide + Histone-L-lysine + O-Acetyl-ADP-ribose + H+ (R10633, EC 2.3.1.286). Catalysed by NAD-dependent protein deacetylase/lipoamidase: cobB (KIH87_10205).
- NAD+ => Nicotinamide. NAD+ + Protein N6-acetyl-L-lysine + H2O <=> Nicotinamide + Protein lysine + O-Acetyl-ADP-ribose + H+ (R10634, EC 2.3.1.286). Catalysed by NAD-dependent protein deacetylase/lipoamidase: cobB.
- NAD+ <=> NADP+. NADPH + NAD+ + H+ <=> NADP+ + NADH + H+ (R13176, EC 7.1.1.1). Catalysed by proton-translocating NAD(P)+ transhydrogenase subunit alpha: KIH87_15290, KIH87_15295; proton-translocating NAD(P)+ transhydrogenase subunit beta: KIH87_15285.
- Nicotinamide D-ribonucleotide => Nicotinate D-ribonucleotide. Nicotinamide D-ribonucleotide + H2O <=> Nicotinate D-ribonucleotide + Ammonia (R02322, EC 3.5.1.42). Catalysed by nicotinamide-nucleotide amidase: pncC (KIH87_14825).
- Nicotinamide D-ribonucleotide => Nicotinamide-beta-riboside. Nicotinamide D-ribonucleotide + H2O <=> Nicotinamide-beta-riboside + Orthophosphate (R02323, EC 3.1.3.5). Catalysed by 5'/3'-nucleotidase: surE.

Modules complete in this genome:
- NAD biosynthesis, aspartate => quinolinate => NAD (M00115)
